Organism: Fasciola gigantica. Proteins placed by automatic annotation (unreviewed entries).

Sub-pathway: protein N(6)-(lipoyl)lysine from octanoyl-[acyl-carrier-protein]
Step 2 of 2: lipoyl synthase (EC 2.8.1.8). Genes: FGIG_01526 (A0A504YCH5)
  [[Fe-S] cluster scaffold protein carrying a second [4Fe-4S](2+) cluster] + N(6)-octanoyl-L-lysyl-[protein] + 2 oxidized [2Fe-2S]-[ferredoxin] + 2 S-adenosyl-L-methionine + 4 H(+) = [[Fe-S] cluster scaffold protein] + N(6)-[(R)-dihydrolipoyl]-L-lysyl-[protein] + 4 Fe(3+) + 2 hydrogen sulfide + 2 5'-deoxyadenosine + 2 L-methionine + 2 reduced [2Fe-2S]-[ferredoxin] [RHEA:16585]

Not placed at a step:
Other members. Genes: FGIG_00567 (A0A504YJ03)

Pathway: protein lipoylation via endogenous pathway (protein modification) in Fasciola gigantica.
